A KEGG organism pathway
Organism: Sphingobacterium oryzagri (Prokaryotes > Bacteria > Bacteroidota > Sphingobacterium)
Genes are placed on KEGG's reference pathway by orthology. The organism may not use every step.
Only part of this genome's gene assignments is listed here.

[Reaction sequence 1 (genes listed for only part of it)]
Step 1: D-Glucose 1-phosphate => dTDP-glucose. dTTP + D-Glucose 1-phosphate <=> Diphosphate + dTDP-glucose (R02328, EC 2.7.7.24). Catalysed by glucose-1-phosphate thymidylyltransferase: rfbA (PQ465_00970).
Step 2: dTDP-glucose => dTDP-4-oxo-6-deoxy-D-glucose. dTDP-glucose <=> dTDP-4-oxo-6-deoxy-D-glucose + H2O (R06513, EC 4.2.1.46). Catalysed by dTDP-glucose 4,6-dehydratase: rfbB (PQ465_00955).
Step 3: dTDP-4-oxo-6-deoxy-D-glucose <=> dTDP-4-dehydro-beta-L-rhamnose (R06514, EC 5.1.3.13). Catalysed by dTDP-4-dehydrorhamnose 3,5-epimerase: rfbC (PQ465_00960).
Step 4: dTDP-4-dehydro-beta-L-rhamnose => dTDP-L-rhamnose. Reaction R02777.

[Reaction sequence 2 (genes listed for only part of it)]
Step 1: D-Ribulose 5-phosphate <=> D-Arabinose 5-phosphate. Reaction R01530.
Step 2: D-Arabinose 5-phosphate => 3-Deoxy-D-manno-octulosonate 8-phosphate. 3-Deoxy-D-manno-octulosonate 8-phosphate + Orthophosphate <=> Phosphoenolpyruvate + D-Arabinose 5-phosphate + H2O (R03254, EC 2.5.1.55). Catalysed by 2-dehydro-3-deoxyphosphooctonate aldolase (KDO 8-P synthase): kdsA (PQ465_12955).
Step 3: 3-Deoxy-D-manno-octulosonate 8-phosphate => 3-Deoxy-D-manno-octulosonate. Reaction R03350.
Step 4: 3-Deoxy-D-manno-octulosonate => CMP-3-deoxy-D-manno-octulosonate. CTP + 3-Deoxy-D-manno-octulosonate <=> Diphosphate + CMP-3-deoxy-D-manno-octulosonate (R03351, EC 2.7.7.38). Catalysed by 3-deoxy-manno-octulosonate cytidylyltransferase (CMP-KDO synthetase): kdsB (PQ465_15100).

[Reaction sequence 3]
Step 1: GDP-mannose => GDP-4-dehydro-6-deoxy-D-mannose. GDP-mannose <=> GDP-4-dehydro-6-deoxy-D-mannose + H2O (R00888, EC 4.2.1.47). Catalysed by GDPmannose 4,6-dehydratase: gmd (PQ465_01105), gmd (PQ465_03090).
Step 2: GDP-4-dehydro-6-deoxy-D-mannose => GDP-L-fucose. GDP-L-fucose + NADP+ <=> GDP-4-dehydro-6-deoxy-D-mannose + NADPH + H+ (R05692, EC 1.1.1.271). Catalysed by GDP-L-fucose synthase: PQ465_19935.

[Further reactions]
UDP-glucose => UDP-glucuronate. UDP-glucose + H2O + 2 NAD+ <=> UDP-glucuronate + 2 NADH + 2 H+ (R00286, EC 1.1.1.22). Catalysed by UDPglucose 6-dehydrogenase: PQ465_01165.
D-Mannose 1-phosphate <=> GDP-mannose. GTP + D-Mannose 1-phosphate <=> Diphosphate + GDP-mannose (R00885, EC 2.7.7.13). Catalysed by mannose-1-phosphate guanylyltransferase: PQ465_01180.

This pathway is O-Antigen nucleotide sugar biosynthesis - Sphingobacterium oryzagri.
KEGG pathway sop00541
Class: Metabolism > Glycan biosynthesis and metabolism

[Modules complete in this genome]
CMP-KDO biosynthesis, ribulose-5P => CMP-KDO (M00063)
dTDP-L-Rha biosynthesis, Glc-1P => dTDP-L-Rha (M00793)
GDP-L-Fuc biosynthesis, GDP-Man => GDP-L-Fuc (M01016)
